Glycogen biosynthesis in Pseudoclavibacter chungangensis

Class: Glycan biosynthesis. Proteins placed by automatic annotation (unreviewed entries).

Member: glucose-1-phosphate adenylyltransferase (EC 2.7.7.27). Genes: glgC (F8O01_07285, A0A7J5BUE8)
  alpha-D-glucose 1-phosphate + ATP + H(+) = ADP-alpha-D-glucose + diphosphate [RHEA:12120]
Member: maltokinase (EC 2.7.1.175). Genes: F8O01_00440 (A0A7J5C1G2)
  D-maltose + ATP = alpha-maltose 1-phosphate + ADP + H(+) [RHEA:31915]
Other members. Genes: glgB (F8O01_04615, A0A7J5C1N9)
